A KEGG organism pathway
Organism: Gluconobacter thailandicus (Prokaryotes > Bacteria > Alphaproteobacteria > Gluconobacter)
Genes are placed on KEGG's reference pathway by orthology. The organism may not use every step.

[Reaction sequence 1]
1) D-Glucose 1-phosphate => dTDP-glucose. dTTP + D-Glucose 1-phosphate <=> Diphosphate + dTDP-glucose (R02328, EC 2.7.7.24). Catalysed by glucose-1-phosphate thymidylyltransferase: rfbA (FXF46_05630).
2) dTDP-glucose => dTDP-4-oxo-6-deoxy-D-glucose. dTDP-glucose <=> dTDP-4-oxo-6-deoxy-D-glucose + H2O (R06513, EC 4.2.1.46). Catalysed by dTDP-glucose 4,6-dehydratase: rfbB (FXF46_05635).
3) dTDP-4-oxo-6-deoxy-D-glucose <=> dTDP-4-dehydro-beta-L-rhamnose (R06514, EC 5.1.3.13). Catalysed by dTDP-4-dehydrorhamnose 3,5-epimerase: rfbC (FXF46_05625).
4) dTDP-4-dehydro-beta-L-rhamnose => dTDP-L-rhamnose. dTDP-L-rhamnose + NADP+ <=> dTDP-4-dehydro-beta-L-rhamnose + NADPH + H+ (R02777, EC 1.1.1.133). Catalysed by dTDP-4-dehydrorhamnose reductase: rfbD (FXF46_05620).

Name of this pathway: Polyketide sugar unit biosynthesis - Gluconobacter thailandicus
KEGG pathway gti00523
Class: Metabolism > Metabolism of terpenoids and polyketides

[Modules complete in this genome]
- dTDP-L-Rha biosynthesis, Glc-1P => dTDP-L-Rha (M00793)
